Organism: Chryseobacterium luteum. Proteins placed by automatic annotation (unreviewed entries).

Sub-pathway: (S)-malate from fumarate
Step 1 of 1: fumarate hydratase (EC 4.2.1.2). Genes: fumC (IX38_02780, A0A085ZYC0)
  (S)-malate = fumarate + H2O [RHEA:12460]

Sub-pathway: oxaloacetate from (S)-malate (quinone route)
Step 1 of 1: malate dehydrogenase (quinone) (EC 1.1.5.4). Genes: mqo (IX38_07715, A0A085ZUC3)
  (S)-malate + a quinone = a quinol + oxaloacetate [RHEA:46012]

Sub-pathway: isocitrate from oxaloacetate
Step 1 of 2: citrate synthase (unknown stereospecificity) (EC 2.3.3.16); citrate (Si)-synthase (EC 2.3.3.1). Genes: gltA (IX38_06370, A0A085ZVC2)
  oxaloacetate + acetyl-CoA + H2O = citrate + CoA + H(+) [RHEA:16845]
Step 2 of 2: aconitate hydratase (EC 4.2.1.3). Genes: IX38_03180 (A0A085ZYJ4)
  citrate = D-threo-isocitrate [RHEA:10336]

Sub-pathway: succinate from succinyl-CoA (ligase route)
Step 1 of 1: succinate--CoA ligase (ADP-forming) (EC 6.2.1.5); succinate--CoA ligase (GDP-forming) (EC 6.2.1.4). Genes: sucD (IX38_11100, A0A085ZHM1), sucC (IX38_04995, A0A085ZWH6)
  succinate + ATP + CoA = succinyl-CoA + ADP + phosphate [RHEA:17661]
  GTP + succinate + CoA = succinyl-CoA + GDP + phosphate [RHEA:22120]

Pathway: tricarboxylic acid cycle (carbohydrate metabolism) in Chryseobacterium luteum.
